Riboflavin/FAD biosynthesis in Syntrophus aciditrophicus SB

Genome GCF_000013405.1 (Thermodesulfobacteriota); 7 of 12 orthologous groups present.

- ribA, GTP cyclohydrolase II (COG0807; EC 3.5.4.25): SYN_RS00875 (WP_041584566.1, 400 aa)
  GTP + 4 H2O = 2,5-diamino-6-hydroxy-4-(5-phosphoribosylamino)-pyrimidine + formate + 2 phosphate + 3 H(+)
- RibD1, Diaminohydroxyphosphoribosylaminopyrimidine deaminase (COG0117; EC 3.5.4.26): SYN_RS11150 (WP_011418241.1, 380 aa)
  2,5-diamino-6-hydroxy-4-(5-phosphoribosylamino)-pyrimidine + H2O + H(+) = 5-amino-6-(5-phospho-D-ribosylamino)uracil + NH4(+)
- RibD2, 5-amino-6-(5-phosphoribosylamino)uracil reductase (COG1985; EC 1.1.1.193): SYN_RS11150 (WP_011418241.1, 380 aa)
  5-amino-6-(5-phospho-D-ribitylamino)uracil + NADP(+) = 5-amino-6-(5-phospho-D-ribosylamino)uracil + NADPH + H(+)
- RibB, 3,4-dihydroxy-2-butanone 4-phosphate synthase (COG0108; EC 4.1.99.12): SYN_RS00875 (WP_041584566.1, 400 aa)
  D-ribulose 5-phosphate = (2S)-2-hydroxy-3-oxobutyl phosphate + formate + H(+)
- RibE, 6,7-dimethyl-8-ribityllumazine synthase (COG0054; EC 2.5.1.78): SYN_RS00870 (WP_011416095.1, 154 aa)
  (2S)-2-hydroxy-3-oxobutyl phosphate + 5-amino-6-(D-ribitylamino)uracil = 6,7-dimethyl-8-(1-D-ribityl)lumazine + phosphate + 2 H2O + H(+)
- RibC, Riboflavin synthase (COG0307; EC 2.5.1.9): SYN_RS00880 (WP_011416097.1, 215 aa)
  2 6,7-dimethyl-8-(1-D-ribityl)lumazine + H(+) = 5-amino-6-(D-ribitylamino)uracil + riboflavin
- RibF1, FAD synthase (COG0196; EC 2.7.7.2): SYN_RS03770 (WP_011416705.1, 326 aa)
  FMN + ATP + H(+) = FAD + diphosphate
Not found in this genome: gch3 (COG2429), ArfB (COG1402), RibCA (COG1731), RifK (COG1339), RibL (COG0615)
